# Cysteine and methionine metabolism - Paracoccus ferrooxidans
KEGG pathway pfeo00270
Organism: Paracoccus ferrooxidans (Prokaryotes > Bacteria > Alphaproteobacteria > Paracoccus)
The steps and any description are KEGG's general ones. This genome's genes are matched to them by orthology.
Class: Metabolism > Amino acid metabolism

Cysteine and methionine are sulfur-containing amino acids. Cysteine is synthesized from serine through different pathways in different organism groups. In bacteria and plants, cysteine is converted from serine (via acetylserine) by transfer of hydrogen sulfide. In animals, methionine-derived homocysteine is used as sulfur source and its condensation product with serine (cystathionine) is converted to cysteine. Cysteine is metabolized to pyruvate in multiple routes. Methionine is an essential amino acid, which animals cannot synthesize. In bacteria and plants, methionine is synthesized from aspartate. S-Adenosylmethionine (SAM), synthesized from methionine and ATP, is a methyl group donor in many important transfer reactions including DNA methylation for regulation of gene expression. SAM may also be used to regenerate methionine in the methionine salvage pathway.

Cysteine biosynthesis, serine => cysteine (module M00021, complete in this genome):
1. L-Serine <=> O-Acetyl-L-serine. L-Serine + Acetyl-CoA <=> O-Acetyl-L-serine + CoA (R00586, EC 2.3.1.30). Catalysed by serine O-acetyltransferase: cysE (E3U26_17740), E3U26_21240.
2. O-Acetyl-L-serine + Hydrogen sulfide => L-Cysteine. O-Acetyl-L-serine + Hydrogen sulfide <=> L-Cysteine + Acetate (R00897, EC 2.5.1.47). Catalysed by cysteine synthase: E3U26_07370, E3U26_19160.

Methionine biosynthesis, aspartate => homoserine => methionine (module M00017, partly present):
1. L-Aspartate => 4-Phospho-L-aspartate. ATP + L-Aspartate <=> ADP + 4-Phospho-L-aspartate (R00480, EC 2.7.2.4). Catalysed by aspartate kinase: E3U26_11595.
2. 4-Phospho-L-aspartate => L-Aspartate 4-semialdehyde. L-Aspartate 4-semialdehyde + Orthophosphate + NADP+ <=> 4-Phospho-L-aspartate + NADPH + H+ (R02291, EC 1.2.1.11). Catalysed by aspartate-semialdehyde dehydrogenase: E3U26_08580.
3. L-Aspartate 4-semialdehyde <=> L-Homoserine. L-Homoserine + NAD+ <=> L-Aspartate 4-semialdehyde + NADH + H+ (R01773, EC 1.1.1.3). Catalysed by homoserine dehydrogenase: E3U26_23835. Alternatively: L-Homoserine + NADP+ <=> L-Aspartate 4-semialdehyde + NADPH + H+ (R01775, EC 1.1.1.3). Catalysed by homoserine dehydrogenase: E3U26_23835.
4. L-Homoserine <=> O-Succinyl-L-homoserine. Succinyl-CoA + L-Homoserine <=> CoA + O-Succinyl-L-homoserine (R01777, EC 2.3.1.46). Catalysed by homoserine O-succinyltransferase/O-acetyltransferase: E3U26_23950.
5. O-Succinyl-L-homoserine => L-Cystathionine. Reaction R03260. No gene is listed for this step.
6. From the product of step 3: L-Homoserine => O-Phospho-L-homoserine. Reaction R01771. No gene is listed for this step.
7. O-Phospho-L-homoserine => L-Cystathionine. Reaction R13363. No gene is listed for this step.
8. L-Cystathionine => L-Homocysteine. L-Cystathionine + H2O <=> L-Homocysteine + Ammonia + Pyruvate (R01286, EC 4.4.1.13). Catalysed by cysteine-S-conjugate beta-lyase: E3U26_10860.
9. L-Homocysteine => L-Methionine. 5-Methyltetrahydrofolate + L-Homocysteine <=> Tetrahydrofolate + L-Methionine (R00946, EC 2.1.1.13). Catalysed by 5-methyltetrahydrofolate--homocysteine methyltransferase: metH (E3U26_12205), bmt (E3U26_21605). Alternatively: 5-Methyltetrahydropteroyltri-L-glutamate + L-Homocysteine <=> Tetrahydropteroyltri-L-glutamate + L-Methionine (R04405, EC 2.1.1.14). Catalysed by 5-methyltetrahydropteroyltriglutamate--homocysteine methyltransferase: E3U26_23310.

Methionine degradation (module M00035, partly present):
1. L-Methionine => S-Adenosyl-L-methionine. Orthophosphate + Diphosphate + S-Adenosyl-L-methionine <=> ATP + L-Methionine + H2O (R00177, EC 2.5.1.6). Catalysed by S-adenosylmethionine synthetase: E3U26_20075.
2. S-Adenosyl-L-methionine => S-Adenosyl-L-homocysteine. Reaction R04858. No gene is listed for this step.
3. S-Adenosyl-L-homocysteine => L-Homocysteine. S-Adenosyl-L-homocysteine + H2O <=> Adenosine + L-Homocysteine (R00192, EC 3.13.2.1). Catalysed by adenosylhomocysteinase: E3U26_09055.
4. L-Serine + L-Homocysteine => L-Cystathionine. Reaction R01290. No gene is listed for this step.

Further reactions:
* 5'-Methylthioadenosine => 5-Methylthio-D-ribose. 5'-Methylthioadenosine + H2O <=> Adenine + 5-Methylthio-D-ribose (R01401, EC 3.2.2.9). Catalysed by adenosylhomocysteine nucleosidase: E3U26_08570.
* 5'-Methylthioadenosine => S-Methyl-5-thio-D-ribose 1-phosphate. 5'-Methylthioadenosine + Orthophosphate <=> Adenine + S-Methyl-5-thio-D-ribose 1-phosphate (R01402, EC 2.4.2.28). Catalysed by purine-nucleoside/S-methyl-5'-thioadenosine phosphorylase / adenosine deaminase: pgeF (E3U26_11130).
* S-Adenosyl-L-homocysteine => S-Ribosyl-L-homocysteine. S-Adenosyl-L-homocysteine + H2O <=> S-Ribosyl-L-homocysteine + Adenine (R00194, EC 3.2.2.9). Catalysed by adenosylhomocysteine nucleosidase: E3U26_08570.
* Methanethiol => L-Methionine. O-Acetyl-L-homoserine + Methanethiol <=> L-Methionine + Acetate (R00651, EC 2.5.1.49). Catalysed by O-acetylhomoserine (thiol)-lyase: E3U26_12220.
* L-Homoserine => O-Acetyl-L-homoserine. Acetyl-CoA + L-Homoserine <=> CoA + O-Acetyl-L-homoserine (R01776, EC 2.3.1.31). Catalysed by homoserine O-succinyltransferase/O-acetyltransferase: E3U26_23950.
* O-Acetyl-L-homoserine => L-Homocysteine. O-Acetyl-L-homoserine + Hydrogen sulfide <=> L-Homocysteine + Acetate (R01287, EC 2.5.1.49). Catalysed by O-acetylhomoserine (thiol)-lyase: E3U26_12220.
* O-Acetyl-L-homoserine => L-Homocysteine. O-Acetyl-L-homoserine + Thiosulfate + Thioredoxin + H+ <=> L-Homocysteine + Sulfite + Thioredoxin disulfide + Acetate (R02026). Catalysed by O-acetylhomoserine (thiol)-lyase: E3U26_12220.
* 2-Oxobutanoate <=> (S)-2-Aminobutanoate. (S)-2-Aminobutanoate + 2-Oxoglutarate <=> 2-Oxobutanoate + L-Glutamate (R10991, EC 2.6.1.42). Catalysed by branched-chain amino acid aminotransferase: E3U26_09350, E3U26_16075.
* (S)-2-Aminobutanoate => gamma-L-Glutamyl-L-2-aminobutyrate. ATP + L-Glutamate + (S)-2-Aminobutanoate <=> ADP + Orthophosphate + gamma-L-Glutamyl-L-2-aminobutyrate (R10993, EC 6.3.2.2). Catalysed by glutamate---cysteine ligase: E3U26_17940.
* O-Succinyl-L-homoserine => L-Homocysteine. O-Succinyl-L-homoserine + Hydrogen sulfide <=> L-Homocysteine + Succinate (R01288, EC 2.5.1.-). Catalysed by O-succinylhomoserine sulfhydrylase: metZ (E3U26_19700).
* L-Cysteine <=> Pyruvate. L-Cysteine + H2O <=> Hydrogen sulfide + Pyruvate + Ammonia (R00782, EC 4.4.1.13). Catalysed by cysteine-S-conjugate beta-lyase: E3U26_10860.
* 3-Sulfino-L-alanine => 3-Sulfinylpyruvate. 3-Sulfino-L-alanine + 2-Oxoglutarate <=> 3-Sulfinylpyruvate + L-Glutamate (R02619, EC 2.6.1.1). Catalysed by aspartate aminotransferase: E3U26_18025, E3U26_18750; aspartate aminotransferase: E3U26_10765.
* Mercaptopyruvate => Pyruvate. Mercaptopyruvate + Thioredoxin <=> Hydrogen sulfide + Pyruvate + Thioredoxin disulfide (R03105, EC 2.8.1.2). Catalysed by thiosulfate/3-mercaptopyruvate sulfurtransferase: sseA (E3U26_10770).
* L-Cysteine <=> Mercaptopyruvate. L-Cysteine + 2-Oxoglutarate <=> Mercaptopyruvate + Glutamate (R00896, EC 2.6.1.1). Catalysed by aspartate aminotransferase: E3U26_18025, E3U26_18750; aspartate aminotransferase: E3U26_10765.
* L-Cysteate <=> 3-Sulfopyruvate. L-Cysteate + 2-Oxoglutarate <=> 3-Sulfopyruvate + L-Glutamate (R02433, EC 2.6.1.1). Catalysed by aspartate aminotransferase: E3U26_18025, E3U26_18750; aspartate aminotransferase: E3U26_10765.
* L-Cystine => Thiocysteine. L-Cystine + H2O <=> Pyruvate + Ammonia + Thiocysteine (R02408, EC 4.4.1.13). Catalysed by cysteine-S-conjugate beta-lyase: E3U26_10860.
* L-Serine => Dehydroalanine. L-Serine <=> Dehydroalanine + H2O (R00590, EC 4.3.1.17). Catalysed by L-serine dehydratase: E3U26_22040.
* O-Phospho-L-serine <=> 3-Phosphonooxypyruvate. O-Phospho-L-serine + 2-Oxoglutarate <=> 3-Phosphonooxypyruvate + L-Glutamate (R04173, EC 2.6.1.52). Catalysed by phosphoserine aminotransferase: E3U26_04960.
* 3-Phosphonooxypyruvate <=> 3-Phospho-D-glycerate. 3-Phospho-D-glycerate + NAD+ <=> 3-Phosphonooxypyruvate + NADH + H+ (R01513, EC 1.1.1.95). Catalysed by D-3-phosphoglycerate dehydrogenase / 2-oxoglutarate reductase: E3U26_04955, E3U26_14210, E3U26_21075.
* O-Phospho-L-serine => L-Cysteine. O-Phospho-L-serine + Hydrogen sulfide <=> L-Cysteine + Orthophosphate (R07274, EC 2.5.1.47). Catalysed by cysteine synthase: E3U26_07370, E3U26_19160.
* L-Methionine S-oxide => L-Methionine. L-Methionine + Thioredoxin disulfide + H2O <=> L-Methionine S-oxide + Thioredoxin (R02025, EC 1.8.4.14). Catalysed by L-methionine (R)-S-oxide reductase: E3U26_08415.
* (S)-3-Sulfolactate <=> 3-Sulfopyruvate. (S)-3-Sulfolactate + NAD+ <=> 3-Sulfopyruvate + NADH + H+ (R05693, EC 1.1.1.310). Catalysed by (S)-sulfolactate dehydrogenase: E3U26_14700.
* (2R)-3-Sulfolactate <=> 3-Sulfopyruvate. (2R)-3-Sulfolactate + NAD+ <=> 3-Sulfopyruvate + NADH + H+ (R07136, EC 1.1.1.37). Catalysed by malate dehydrogenase: mdh (E3U26_10430).
* (2R)-3-Sulfolactate <=> 3-Sulfopyruvate. (2R)-3-Sulfolactate + NADP+ <=> 3-Sulfopyruvate + NADPH + H+ (R07137, EC 1.1.1.338). Catalysed by (2R)-3-sulfolactate dehydrogenase (NADP+): E3U26_14695.
* (2R)-3-Sulfolactate => HSO3- + Pyruvate. (2R)-3-Sulfolactate <=> Pyruvate + HSO3- (R07633, EC 4.4.1.24). Catalysed by (2R)-sulfolactate sulfo-lyase subunit alpha: E3U26_14770; (2R)-sulfolactate sulfo-lyase subunit beta: E3U26_14775.

Modules complete in this genome:
* Cysteine biosynthesis, serine => cysteine (M00021)
